Retinol metabolism in Acinetobacter dispersus
Subsystem of 70348.3 (emmamglass/ProbioticsAndWomensHealth), a genome-scale metabolic model of Acinetobacter dispersus. It holds 3 reactions and 11 genes.
The model file names no subsystems; reactions are grouped by the subsystem or pathway that their identifiers have in BiGG, VMH, KEGG or MetaCyc, so a group may be only a fragment of its pathway.
The model names genes by KEGG entries, such as kak:Kalk_16770. These are probably homologs, not this organism's own genes.

- 9-cis-Retinol + NADP <=> 9-cis-Retinal + NADPH + H+ in the cytosol. rxn11894 (EC 1.1.1.-), encoded by kak:Kalk_16770 or bsed:DN745_16140.
- Retinol + NADP <=> Retinal + NADPH + H+ in the cytosol. Retinol: Nadp+ Oxidoreductase (EC 1.1.1.-, 1.1.1.300), encoded by kak:Kalk_16770 or bsed:DN745_16140.
- NAD + Retinol <=> NADH + H+ + Retinal in the cytosol. Retinol Dehydrogenase (EC 1.1.1.1, 1.1.1.105), encoded by ads:FPL17_04755 or pca:Pcar_2506 or ads:FPL17_06590 or reh:H16_B1699 or kmi:VW41_22435 or ads:FPL17_18750 or bcf:bcf_17305 or dwd:DSCW_55530 or rpa:RPA2018.

Genes: kak:Kalk_16770, bsed:DN745_16140, ads:FPL17_04755, pca:Pcar_2506, ads:FPL17_06590, reh:H16_B1699, kmi:VW41_22435, ads:FPL17_18750, bcf:bcf_17305, dwd:DSCW_55530, rpa:RPA2018